Organism: Maribacter caenipelagi. Proteins placed by automatic annotation (unreviewed entries).

Sub-pathway: CDP-diacylglycerol from sn-glycerol 3-phosphate
Step 3 of 3: phosphatidate cytidylyltransferase (EC 2.7.7.41). Genes: DFQ03_3627 (A0A4R7CU17)
  a 1,2-diacyl-sn-glycero-3-phosphate + CTP + H(+) = a CDP-1,2-diacyl-sn-glycerol + diphosphate [RHEA:16229]

Pathway: CDP-diacylglycerol biosynthesis (phospholipid metabolism) in Maribacter caenipelagi.
